Biotin metabolism - Pectobacterium parvum
KEGG pathway ppav00780
Organism: Pectobacterium parvum (Prokaryotes > Bacteria > Enterobacteria > Pectobacterium)
The steps and any description are KEGG's general ones. This genome's genes are matched to them by orthology.
Class: Metabolism > Metabolism of cofactors and vitamins

Pimeloyl-ACP biosynthesis, BioC-BioH pathway, malonyl-ACP => pimeloyl-ACP (module M00572, complete in this genome):
(1) Malonyl-[acyl-carrier protein] => Malonyl-[acp] methyl ester. S-Adenosyl-L-methionine + Malonyl-[acyl-carrier protein] <=> S-Adenosyl-L-homocysteine + Malonyl-[acp] methyl ester (R09543, EC 2.1.1.197). Catalysed by malonyl-CoA O-methyltransferase: bioC (LOZ86_13755).
(2) Malonyl-[acp] methyl ester => 3-Ketoglutaryl-[acp] methyl ester. Malonyl-[acp] methyl ester + Malonyl-[acyl-carrier protein] <=> 3-Ketoglutaryl-[acp] methyl ester + CO2 + Acyl-carrier protein (R10115, EC 2.3.1.179, 2.3.1.41). Catalysed by 3-oxoacyl-[acyl-carrier-protein] synthase I: fabB (LOZ86_07530); 3-oxoacyl-[acyl-carrier-protein] synthase II: LOZ86_08205, fabF (LOZ86_09075), LOZ86_17575, LOZ86_17580.
(3) 3-Ketoglutaryl-[acp] methyl ester => 3-Hydroxyglutaryl-[acp] methyl ester. 3-Ketoglutaryl-[acp] methyl ester + NADPH + H+ <=> 3-Hydroxyglutaryl-[acp] methyl ester + NADP+ (R10116, EC 1.1.1.100). Catalysed by 3-oxoacyl-[acyl-carrier protein] reductase: fabG (LOZ86_09065), LOZ86_17595.
(4) 3-Hydroxyglutaryl-[acp] methyl ester => Enoylglutaryl-[acp] methyl ester. 3-Hydroxyglutaryl-[acp] methyl ester <=> Enoylglutaryl-[acp] methyl ester + H2O (R10117, EC 4.2.1.59). Catalysed by 3-hydroxyacyl-[acyl-carrier-protein] dehydratase: LOZ86_08215, LOZ86_08220, fabZ (LOZ86_16865), LOZ86_17585.
(5) Enoylglutaryl-[acp] methyl ester => Glutaryl-[acp] methyl ester. Enoylglutaryl-[acp] methyl ester + NADPH + H+ <=> Glutaryl-[acp] methyl ester + NADP+ (R10118, EC 1.3.1.10). Catalysed by enoyl-[acyl-carrier protein] reductase I: fabI (LOZ86_11740).
(6) Glutaryl-[acp] methyl ester => 3-Ketopimeloyl-[acp] methyl ester. Glutaryl-[acp] methyl ester + Malonyl-[acyl-carrier protein] <=> 3-Ketopimeloyl-[acp] methyl ester + CO2 + Acyl-carrier protein (R10119, EC 2.3.1.179, 2.3.1.41). Catalysed by 3-oxoacyl-[acyl-carrier-protein] synthase I: fabB; 3-oxoacyl-[acyl-carrier-protein] synthase II: LOZ86_08205, fabF, LOZ86_17575, LOZ86_17580.
(7) 3-Ketopimeloyl-[acp] methyl ester => 3-Hydroxypimeloyl-[acp] methyl ester. 3-Ketopimeloyl-[acp] methyl ester + NADPH + H+ <=> 3-Hydroxypimeloyl-[acp] methyl ester + NADP+ (R10120, EC 1.1.1.100). Catalysed by 3-oxoacyl-[acyl-carrier protein] reductase: fabG, LOZ86_17595.
(8) 3-Hydroxypimeloyl-[acp] methyl ester => Enoylpimeloyl-[acp] methyl ester. 3-Hydroxypimeloyl-[acp] methyl ester <=> Enoylpimeloyl-[acp] methyl ester + H2O (R10121, EC 4.2.1.59). Catalysed by 3-hydroxyacyl-[acyl-carrier-protein] dehydratase: LOZ86_08215, LOZ86_08220, fabZ, LOZ86_17585.
(9) Enoylpimeloyl-[acp] methyl ester => Pimeloyl-[acyl-carrier protein] methyl ester. Enoylpimeloyl-[acp] methyl ester + NADPH + H+ <=> Pimeloyl-[acyl-carrier protein] methyl ester + NADP+ (R10122, EC 1.3.1.10). Catalysed by enoyl-[acyl-carrier protein] reductase I: fabI.
(10) Pimeloyl-[acyl-carrier protein] methyl ester => Pimeloyl-[acyl-carrier protein]. Pimeloyl-[acyl-carrier protein] methyl ester + H2O <=> Pimeloyl-[acyl-carrier protein] + Methanol (R09725, EC 3.1.1.85). Catalysed by pimeloyl-[acyl-carrier protein] methyl ester esterase: bioH (LOZ86_02720).

Biotin biosynthesis, pimeloyl-ACP/CoA => biotin (module M00123, complete in this genome):
(1) Pimeloyl-[acyl-carrier protein] => 8-Amino-7-oxononanoate. Pimeloyl-[acyl-carrier protein] + L-Alanine <=> 8-Amino-7-oxononanoate + Acyl-carrier protein + CO2 (R10124, EC 2.3.1.47). Catalysed by 8-amino-7-oxononanoate synthase: LOZ86_08175, bioF (LOZ86_13760).
(2) New starting compound: Pimeloyl-CoA => 8-Amino-7-oxononanoate. Pimeloyl-CoA + L-Alanine <=> 8-Amino-7-oxononanoate + CoA + CO2 (R03210, EC 2.3.1.47). Catalysed by 8-amino-7-oxononanoate synthase: LOZ86_08175, bioF.
(3) 8-Amino-7-oxononanoate => 7,8-Diaminononanoate. S-Adenosyl-L-methionine + 8-Amino-7-oxononanoate <=> S-Adenosyl-4-methylthio-2-oxobutanoate + 7,8-Diaminononanoate (R03231, EC 2.6.1.62). Catalysed by adenosylmethionine---8-amino-7-oxononanoate aminotransferase: bioA (LOZ86_13770).
(4) 7,8-Diaminononanoate => Dethiobiotin. ATP + 7,8-Diaminononanoate + CO2 <=> ADP + Orthophosphate + Dethiobiotin (R03182, EC 6.3.3.3). Catalysed by dethiobiotin synthetase: bioD (LOZ86_10885), bioD (LOZ86_13750).
(5) Dethiobiotin => Biotin. Dethiobiotin + Sulfur donor + 2 S-Adenosyl-L-methionine + 2 e- + 2 H+ <=> Biotin + 2 L-Methionine + 2 5'-Deoxyadenosine (R01078, EC 2.8.1.6). Catalysed by biotin synthase: bioB (LOZ86_13765).

Further reactions:
* 8-Amino-7-(carboxyamino)nonanoate => Dethiobiotin. 8-Amino-7-(carboxyamino)nonanoate + ATP <=> Dethiobiotin + ADP + Orthophosphate (R12934, EC 6.3.3.3). Catalysed by dethiobiotin synthetase: bioD.
* Biotin => Biotinyl-5'-AMP. ATP + Biotin <=> Diphosphate + Biotinyl-5'-AMP (R01074, EC 6.3.4.15). Catalysed by BirA family transcriptional regulator, biotin operon repressor / biotin---[acetyl-CoA-carboxylase] ligase: birA (LOZ86_01915).
* Biotinyl-5'-AMP => Holo-[carboxylase]. Biotinyl-5'-AMP + Apo-[carboxylase] <=> AMP + Holo-[carboxylase] (R05145, EC 6.3.4.15). Catalysed by BirA family transcriptional regulator, biotin operon repressor / biotin---[acetyl-CoA-carboxylase] ligase: birA.

Modules complete in this genome:
* Biotin biosynthesis, pimeloyl-ACP/CoA => biotin (M00123)
* Pimeloyl-ACP biosynthesis, BioC-BioH pathway, malonyl-ACP => pimeloyl-ACP (M00572)
